# Predicted complex TIMM50-ZNF253-ZNF724-ZSCAN2
Organism: Homo sapiens
Complex Portal accession: CPX-14058

Components:
ZNF724 (Zinc finger protein 724, UniProt A8MTY0)
ZNF253 (Zinc finger protein 253, UniProt O75346)
TIMM50 (Mitochondrial import inner membrane translocase subunit TIM50, UniProt Q3ZCQ8)
ZSCAN2 (Zinc finger and SCAN domain-containing protein 2, UniProt Q7Z7L9)

hu.MAP: huMAP3_15013.1
Evidence: machine learning method evidence used in automatic assertion (ECO:0008004)